# Protein modification > phosphorylation > CAMK protein kinase superfamily > SNF1-related SnRK1 kinase complex > regulatory subunit gamma

Organism: Oryza sativa ssp. japonica
Source: MapMan bin assignment (PLAZA 5.0)

Genes assigned to this bin (3):
- LOC4335640 (SNF1-related protein kinase regulatory subunit gamma-1)
- LOC4326596 (SNF1-related protein kinase regulatory subunit gamma-1)
- LOC4327751 (SNF1-related protein kinase regulatory subunit gamma-1)

Identifier: 18.4.5.1.3
Parent bin: Protein modification > phosphorylation > CAMK protein kinase superfamily > SNF1-related SnRK1 kinase complex
